L-tryptophan biosynthesis in Halalkalibacterium halodurans C-125

Class: Amino-acid biosynthesis. Proteins placed by automatic annotation (unreviewed entries).

Sub-pathway: L-tryptophan from chorismate
Step 1 of 5: anthranilate synthase (EC 4.1.3.27). Genes: trpE (Q9KCB4)
  chorismate + L-glutamine = anthranilate + pyruvate + L-glutamate + H(+) [RHEA:21732]
